Regulon: Thecc1EG000429 targets
Species: Theobroma cacao
Database: PlantRegMap
Method: promoter scan with the factor's binding motif, no further support

Genes with the motif in their promoter (994):
Thecc1EG014138 Thecc1EG030534 Thecc1EG030190 Thecc1EG019680 Thecc1EG007012 Thecc1EG021834 Thecc1EG021763 Thecc1EG011988 Thecc1EG036434 Thecc1EG042369 Thecc1EG043250 Thecc1EG015938 Thecc1EG016426 Thecc1EG045044 Thecc1EG020772 Thecc1EG044422 Thecc1EG007771 Thecc1EG025123 Thecc1EG002959 Thecc1EG006606 Thecc1EG037212 Thecc1EG031605 Thecc1EG022104 Thecc1EG041900 Thecc1EG019366
Thecc1EG034041 Thecc1EG003699 Thecc1EG002873 Thecc1EG015296 Thecc1EG006686 Thecc1EG005119 Thecc1EG021126 Thecc1EG006655 Thecc1EG014780 Thecc1EG027744 Thecc1EG026354 Thecc1EG027202 Thecc1EG026549 Thecc1EG043147 Thecc1EG016419 Thecc1EG031534 Thecc1EG018488 Thecc1EG037195 Thecc1EG008997 Thecc1EG016723 Thecc1EG005618 Thecc1EG010488 Thecc1EG042037 Thecc1EG043345 Thecc1EG024724
Thecc1EG024814 Thecc1EG042602 Thecc1EG044787 Thecc1EG040967 Thecc1EG015076 Thecc1EG043155 Thecc1EG002114 Thecc1EG018838 Thecc1EG011177 Thecc1EG016380 Thecc1EG046188 Thecc1EG018427 Thecc1EG031061 Thecc1EG030659 Thecc1EG026836 Thecc1EG044552 Thecc1EG030318 Thecc1EG042497 Thecc1EG008432 Thecc1EG015078 Thecc1EG003715 Thecc1EG006165 Thecc1EG016566 Thecc1EG001084 Thecc1EG020471
Thecc1EG024913 Thecc1EG017496 Thecc1EG020729 Thecc1EG036048 Thecc1EG016275 Thecc1EG017405 Thecc1EG044426 Thecc1EG021311 Thecc1EG028429 Thecc1EG034465 Thecc1EG007209 Thecc1EG014743 Thecc1EG015713 Thecc1EG032265 Thecc1EG002371 Thecc1EG020843 Thecc1EG022066 Thecc1EG015373 Thecc1EG022140 Thecc1EG043103 Thecc1EG008073 Thecc1EG038931 Thecc1EG030657 Thecc1EG004328 Thecc1EG026170
Thecc1EG015315 Thecc1EG015969 Thecc1EG041497 Thecc1EG011227 Thecc1EG040837 Thecc1EG046763 Thecc1EG000919 Thecc1EG004974 Thecc1EG015265 Thecc1EG046818 Thecc1EG013996 Thecc1EG000689 Thecc1EG016739 Thecc1EG019760 Thecc1EG038133 Thecc1EG028849 Thecc1EG041938 Thecc1EG036569 Thecc1EG016939 Thecc1EG014859 Thecc1EG037604 Thecc1EG045149 Thecc1EG005630 Thecc1EG021716 Thecc1EG046801
Thecc1EG045585 Thecc1EG040777 Thecc1EG029430 Thecc1EG020919 Thecc1EG014650 Thecc1EG028142 Thecc1EG031728 Thecc1EG000103 Thecc1EG022034 Thecc1EG041374 Thecc1EG026131 Thecc1EG005991 Thecc1EG021182 Thecc1EG027838 Thecc1EG009959 Thecc1EG029008 Thecc1EG028032 Thecc1EG011314 Thecc1EG010795 Thecc1EG015431 Thecc1EG015261 Thecc1EG026632 Thecc1EG035507 Thecc1EG017705 Thecc1EG029246
Thecc1EG020003 Thecc1EG002697 Thecc1EG007074 Thecc1EG025198 Thecc1EG020679 Thecc1EG015374 Thecc1EG021814 Thecc1EG016461 Thecc1EG014704 Thecc1EG033954 Thecc1EG015049 Thecc1EG014912 Thecc1EG020507 Thecc1EG033907 Thecc1EG000403 Thecc1EG014569 Thecc1EG043046 Thecc1EG025243 Thecc1EG029704 Thecc1EG006906 Thecc1EG020736 Thecc1EG005206 Thecc1EG005879 Thecc1EG037546 Thecc1EG012047
Thecc1EG015151 Thecc1EG031897 Thecc1EG040096 Thecc1EG007537 Thecc1EG016875 Thecc1EG010843 Thecc1EG031682 Thecc1EG032394 Thecc1EG010885 Thecc1EG025515 Thecc1EG041820 Thecc1EG024409 Thecc1EG018619 Thecc1EG036232 Thecc1EG026171 Thecc1EG020803 Thecc1EG004411 Thecc1EG000999 Thecc1EG020889 Thecc1EG034652 Thecc1EG026771 Thecc1EG046086 Thecc1EG004828 Thecc1EG015696 Thecc1EG029877
Thecc1EG015293 Thecc1EG022455 Thecc1EG043405 Thecc1EG001626 Thecc1EG001123 Thecc1EG000054 Thecc1EG020740 Thecc1EG012671 Thecc1EG020610 Thecc1EG036269 Thecc1EG011099 Thecc1EG030298 Thecc1EG046721 Thecc1EG026239 Thecc1EG020851 Thecc1EG042430 Thecc1EG042595 Thecc1EG029543 Thecc1EG005826 Thecc1EG007277 Thecc1EG005397 Thecc1EG025999 Thecc1EG028887 Thecc1EG004526 Thecc1EG037702
Thecc1EG015075 Thecc1EG036867 Thecc1EG035737 Thecc1EG038217 Thecc1EG005214 Thecc1EG004892 Thecc1EG019498 Thecc1EG036717 Thecc1EG027100 Thecc1EG006987 Thecc1EG037275 Thecc1EG031281 Thecc1EG030715 Thecc1EG022833 Thecc1EG020761 Thecc1EG007005 Thecc1EG015316 Thecc1EG034642 Thecc1EG021031 Thecc1EG042414 Thecc1EG026781 Thecc1EG029604 Thecc1EG042714 Thecc1EG015811 Thecc1EG019388
Thecc1EG002762 Thecc1EG038031 Thecc1EG004215 Thecc1EG017111 Thecc1EG022112 Thecc1EG006385 Thecc1EG037268 Thecc1EG036744 Thecc1EG001161 Thecc1EG004992 Thecc1EG019108 Thecc1EG000277 Thecc1EG014662 Thecc1EG015574 Thecc1EG038772 Thecc1EG032001 Thecc1EG005458 Thecc1EG019778 Thecc1EG015091 Thecc1EG013222 Thecc1EG032395 Thecc1EG015010 Thecc1EG040963 Thecc1EG033944 Thecc1EG030811
Thecc1EG005971 Thecc1EG034256 Thecc1EG037759 Thecc1EG001945 Thecc1EG018061 Thecc1EG000608 Thecc1EG031899 Thecc1EG038399 Thecc1EG037068 Thecc1EG038118 Thecc1EG023925 Thecc1EG007059 Thecc1EG021053 Thecc1EG039086 Thecc1EG041562 Thecc1EG029103 Thecc1EG025900 Thecc1EG020024 Thecc1EG012274 Thecc1EG026992 Thecc1EG035352 Thecc1EG005416 Thecc1EG042208 Thecc1EG013723 Thecc1EG041373
Thecc1EG027216 Thecc1EG041586 Thecc1EG041774 Thecc1EG013793 Thecc1EG025026 Thecc1EG021296 Thecc1EG040068 Thecc1EG034071 Thecc1EG007409 Thecc1EG011176 Thecc1EG042947 Thecc1EG001120 Thecc1EG001359 Thecc1EG001259 Thecc1EG002607 Thecc1EG028690 Thecc1EG032459 Thecc1EG013964 Thecc1EG007736 Thecc1EG001894 Thecc1EG014931 Thecc1EG024708 Thecc1EG019352 Thecc1EG026726 Thecc1EG034957
Thecc1EG036766 Thecc1EG001036 Thecc1EG024810 Thecc1EG042005 Thecc1EG040388 Thecc1EG016650 Thecc1EG027065 Thecc1EG008067 Thecc1EG007138 Thecc1EG020121 Thecc1EG031898 Thecc1EG042567 Thecc1EG042946 Thecc1EG033746 Thecc1EG033550 Thecc1EG034196 Thecc1EG040713 Thecc1EG000833 Thecc1EG034838 Thecc1EG015605 Thecc1EG005064 Thecc1EG029434 Thecc1EG002239 Thecc1EG000808 Thecc1EG034153
Thecc1EG018573 Thecc1EG025926 Thecc1EG026693 Thecc1EG020015 Thecc1EG014497 Thecc1EG010813 Thecc1EG014164 Thecc1EG003813 Thecc1EG031817 Thecc1EG016236 Thecc1EG022968 Thecc1EG013940 Thecc1EG014858 Thecc1EG037859 Thecc1EG004103 Thecc1EG025211 Thecc1EG038032 Thecc1EG014432 Thecc1EG016291 Thecc1EG021592 Thecc1EG016804 Thecc1EG036166 Thecc1EG006365 Thecc1EG024336 Thecc1EG026537
Thecc1EG024538 Thecc1EG029824 Thecc1EG027696 Thecc1EG021488 Thecc1EG046087 Thecc1EG001047 Thecc1EG025068 Thecc1EG015541 Thecc1EG012708 Thecc1EG040876 Thecc1EG018396 Thecc1EG019311 Thecc1EG018570 Thecc1EG018682 Thecc1EG000886 Thecc1EG034821 Thecc1EG016046 Thecc1EG021445 Thecc1EG006255 Thecc1EG004666 Thecc1EG022920 Thecc1EG000652 Thecc1EG035006 Thecc1EG043409 Thecc1EG014397
Thecc1EG030296 Thecc1EG002569 Thecc1EG041253 Thecc1EG001436 Thecc1EG030724 Thecc1EG040303 Thecc1EG016357 Thecc1EG026814 Thecc1EG041759 Thecc1EG005056 Thecc1EG016662 Thecc1EG006633 Thecc1EG004284 Thecc1EG016274 Thecc1EG033526 Thecc1EG000106 Thecc1EG001738 Thecc1EG041621 Thecc1EG029955 Thecc1EG031380 Thecc1EG004567 Thecc1EG011386 Thecc1EG030950 Thecc1EG037935 Thecc1EG042110
Thecc1EG046816 Thecc1EG043282 Thecc1EG013246 Thecc1EG000740 Thecc1EG010123 Thecc1EG006669 Thecc1EG007165 Thecc1EG007058 Thecc1EG001551 Thecc1EG013800 Thecc1EG025578 Thecc1EG012317 Thecc1EG012356 Thecc1EG025128 Thecc1EG007572 Thecc1EG020178 Thecc1EG011659 Thecc1EG034924 Thecc1EG026798 Thecc1EG002372 Thecc1EG023819 Thecc1EG005010 Thecc1EG017539 Thecc1EG020408 Thecc1EG029989
Thecc1EG046742 Thecc1EG006451 Thecc1EG011559 Thecc1EG038104 Thecc1EG018065 Thecc1EG034094 Thecc1EG016973 Thecc1EG000895 Thecc1EG016661 Thecc1EG005673 Thecc1EG024564 Thecc1EG030935 Thecc1EG014738 Thecc1EG021584 Thecc1EG027033 Thecc1EG026754 Thecc1EG032342 Thecc1EG037810 Thecc1EG000429 Thecc1EG008101 Thecc1EG020992 Thecc1EG036453 Thecc1EG043000 Thecc1EG036185 Thecc1EG044745
Thecc1EG027201 Thecc1EG041043 Thecc1EG038449 Thecc1EG002663 Thecc1EG012532 Thecc1EG019499 Thecc1EG037379 Thecc1EG025800 Thecc1EG034662 Thecc1EG016847 Thecc1EG000082 Thecc1EG014435 Thecc1EG030948 Thecc1EG016289 Thecc1EG034890 Thecc1EG027178 Thecc1EG035218 Thecc1EG001411 Thecc1EG040842 Thecc1EG000789 Thecc1EG032378 Thecc1EG028848 Thecc1EG015785 Thecc1EG042461 Thecc1EG026326
Thecc1EG029680 Thecc1EG024769 Thecc1EG034148 Thecc1EG046366 Thecc1EG021317 Thecc1EG003980 Thecc1EG007188 Thecc1EG005613 Thecc1EG042246 Thecc1EG029734 Thecc1EG032529 Thecc1EG046785 Thecc1EG018815 Thecc1EG014369 Thecc1EG006085 Thecc1EG011580 Thecc1EG019255 Thecc1EG038183 Thecc1EG042531 Thecc1EG012726 Thecc1EG015003 Thecc1EG004602 Thecc1EG012357 Thecc1EG022038 Thecc1EG007499
Thecc1EG022654 Thecc1EG019781 Thecc1EG010315 Thecc1EG013938 Thecc1EG029848 Thecc1EG027187 Thecc1EG005791 Thecc1EG020894 Thecc1EG005394 Thecc1EG014687 Thecc1EG011684 Thecc1EG042044 Thecc1EG034910 Thecc1EG017092 Thecc1EG038877 Thecc1EG029245 Thecc1EG039823 Thecc1EG034570 Thecc1EG028760 Thecc1EG046379 Thecc1EG038390 Thecc1EG020991 Thecc1EG029429 Thecc1EG041719 Thecc1EG046769
Thecc1EG019614 Thecc1EG013832 Thecc1EG038195 Thecc1EG022639 Thecc1EG033669 Thecc1EG016565 Thecc1EG001895 Thecc1EG016096 Thecc1EG015280 Thecc1EG041597 Thecc1EG034634 Thecc1EG003342 Thecc1EG042842 Thecc1EG007278 Thecc1EG001465 Thecc1EG012520 Thecc1EG042999 Thecc1EG042876 Thecc1EG036248 Thecc1EG041768 Thecc1EG029681 Thecc1EG015100 Thecc1EG006285 Thecc1EG044674 Thecc1EG046748
Thecc1EG011514 Thecc1EG000080 Thecc1EG039513 Thecc1EG000741 Thecc1EG019748 Thecc1EG005121 Thecc1EG005030 Thecc1EG041024 Thecc1EG015688 Thecc1EG045023 Thecc1EG001576 Thecc1EG040278 Thecc1EG002670 Thecc1EG045399 Thecc1EG017179 Thecc1EG021888 Thecc1EG039383 Thecc1EG018744 Thecc1EG001433 Thecc1EG019665 Thecc1EG042046 Thecc1EG026915 Thecc1EG002646 Thecc1EG006041 Thecc1EG012244
Thecc1EG029233 Thecc1EG039444 Thecc1EG025213 Thecc1EG036948 Thecc1EG005567 Thecc1EG030244 Thecc1EG041003 Thecc1EG043388 Thecc1EG008767 Thecc1EG034553 Thecc1EG034349 Thecc1EG001388 Thecc1EG013007 Thecc1EG015181 Thecc1EG034747 Thecc1EG046391 Thecc1EG006846 Thecc1EG015585 Thecc1EG002125 Thecc1EG030916 Thecc1EG027299 Thecc1EG038315 Thecc1EG029763 Thecc1EG030303 Thecc1EG021180
Thecc1EG010818 Thecc1EG002601 Thecc1EG029544 Thecc1EG019451 Thecc1EG007576 Thecc1EG038597 Thecc1EG022294 Thecc1EG030391 Thecc1EG000153 Thecc1EG034545 Thecc1EG035422 Thecc1EG031863 Thecc1EG044750 Thecc1EG008072 Thecc1EG032266 Thecc1EG042224 Thecc1EG021478 Thecc1EG034042 Thecc1EG019400 Thecc1EG000977 Thecc1EG037500 Thecc1EG041748 Thecc1EG005254 Thecc1EG016681 Thecc1EG035323
Thecc1EG016257 Thecc1EG001315 Thecc1EG027561 Thecc1EG044513 Thecc1EG031062 Thecc1EG002147 Thecc1EG037635 Thecc1EG012672 Thecc1EG020567 Thecc1EG006434 Thecc1EG005542 Thecc1EG003899 Thecc1EG016977 Thecc1EG038353 Thecc1EG011530 Thecc1EG043053 Thecc1EG035030 Thecc1EG021810 Thecc1EG026974 Thecc1EG041875 Thecc1EG046706 Thecc1EG006154 Thecc1EG020017 Thecc1EG012078 Thecc1EG042989
Thecc1EG027011 Thecc1EG007097 Thecc1EG045051 Thecc1EG024816 Thecc1EG034682 Thecc1EG015385 Thecc1EG007538 Thecc1EG001839 Thecc1EG021242 Thecc1EG026423 Thecc1EG035674 Thecc1EG021553 Thecc1EG007660 Thecc1EG037330 Thecc1EG007155 Thecc1EG011630 Thecc1EG034421 Thecc1EG046375 Thecc1EG021132 Thecc1EG044626 Thecc1EG012430 Thecc1EG035076 Thecc1EG032170 Thecc1EG037568 Thecc1EG025674
Thecc1EG034484 Thecc1EG015116 Thecc1EG009091 Thecc1EG031298 Thecc1EG037835 Thecc1EG041036 Thecc1EG004531 Thecc1EG021582 Thecc1EG035886 Thecc1EG042245 Thecc1EG036425 Thecc1EG011102 Thecc1EG022300 Thecc1EG000631 Thecc1EG019844 Thecc1EG029832 Thecc1EG023861 Thecc1EG039217 Thecc1EG007981 Thecc1EG031415 Thecc1EG009449 Thecc1EG042344 Thecc1EG041599 Thecc1EG007365 Thecc1EG029249
Thecc1EG015267 Thecc1EG040557 Thecc1EG016408 Thecc1EG042388 Thecc1EG029332 Thecc1EG014800 Thecc1EG030081 Thecc1EG021468 Thecc1EG046928 Thecc1EG005629 Thecc1EG042177 Thecc1EG012008 Thecc1EG037765 Thecc1EG020228 Thecc1EG043135 Thecc1EG029084 Thecc1EG027198 Thecc1EG026347 Thecc1EG037570 Thecc1EG027223 Thecc1EG027002 Thecc1EG014820 Thecc1EG015255 Thecc1EG010439 Thecc1EG020574
Thecc1EG016277 Thecc1EG029244 Thecc1EG017091 Thecc1EG021252 Thecc1EG007226 Thecc1EG020763 Thecc1EG022280 Thecc1EG044333 Thecc1EG018391 Thecc1EG029654 Thecc1EG007244 Thecc1EG037084 Thecc1EG014355 Thecc1EG001514 Thecc1EG028061 Thecc1EG015052 Thecc1EG021358 Thecc1EG001741 Thecc1EG030233 Thecc1EG016591 Thecc1EG016549 Thecc1EG013968 Thecc1EG026119 Thecc1EG010706 Thecc1EG045472
Thecc1EG015548 Thecc1EG035252 Thecc1EG038304 Thecc1EG015238 Thecc1EG003675 Thecc1EG037821 Thecc1EG007485 Thecc1EG019843 Thecc1EG028742 Thecc1EG006607 Thecc1EG008878 Thecc1EG027815 Thecc1EG027194 Thecc1EG000221 Thecc1EG038694 Thecc1EG007401 Thecc1EG031853 Thecc1EG020127 Thecc1EG005804 Thecc1EG027751 Thecc1EG012201 Thecc1EG026124 Thecc1EG034230 Thecc1EG023436 Thecc1EG040732
Thecc1EG000772 Thecc1EG020532 Thecc1EG041530 Thecc1EG000796 Thecc1EG033965 Thecc1EG011826 Thecc1EG033644 Thecc1EG016829 Thecc1EG014170 Thecc1EG037170 Thecc1EG016606 Thecc1EG026606 Thecc1EG041370 Thecc1EG014703 Thecc1EG006354 Thecc1EG044756 Thecc1EG016186 Thecc1EG024158 Thecc1EG028413 Thecc1EG025899 Thecc1EG042997 Thecc1EG021305 Thecc1EG032334 Thecc1EG020967 Thecc1EG014147
Thecc1EG007249 Thecc1EG016897 Thecc1EG015221 Thecc1EG015384 Thecc1EG035057 Thecc1EG031850 Thecc1EG026753 Thecc1EG038570 Thecc1EG024709 Thecc1EG029661 Thecc1EG030033 Thecc1EG011658 Thecc1EG029207 Thecc1EG004326 Thecc1EG025071 Thecc1EG035131 Thecc1EG040313 Thecc1EG000558 Thecc1EG021874 Thecc1EG044221 Thecc1EG045958 Thecc1EG005839 Thecc1EG016185 Thecc1EG022950 Thecc1EG045189
Thecc1EG041620 Thecc1EG042627 Thecc1EG029248 Thecc1EG005205 Thecc1EG021500 Thecc1EG014799 Thecc1EG019318 Thecc1EG020686 Thecc1EG034104 Thecc1EG018970 Thecc1EG027163 Thecc1EG044549 Thecc1EG014135 Thecc1EG041874 Thecc1EG045217 Thecc1EG005694 Thecc1EG022551 Thecc1EG016883 Thecc1EG006829 Thecc1EG005503 Thecc1EG000495 Thecc1EG019684 Thecc1EG036495 Thecc1EG024604 Thecc1EG034247
Thecc1EG010304 Thecc1EG024669 Thecc1EG012725 Thecc1EG012436 Thecc1EG038127 Thecc1EG022182 Thecc1EG002915 Thecc1EG045601 Thecc1EG021705 Thecc1EG031685 Thecc1EG042986 Thecc1EG044495 Thecc1EG021887 Thecc1EG003982 Thecc1EG015170 Thecc1EG019685 Thecc1EG003890 Thecc1EG003843 Thecc1EG007904 Thecc1EG002002 Thecc1EG037518 Thecc1EG014705 Thecc1EG000133 Thecc1EG045380 Thecc1EG017112
Thecc1EG011746 Thecc1EG045116 Thecc1EG011964 Thecc1EG016211 Thecc1EG015077 Thecc1EG005832 Thecc1EG026833 Thecc1EG033015 Thecc1EG040868 Thecc1EG032027 Thecc1EG006240 Thecc1EG025567 Thecc1EG041984 Thecc1EG007255 Thecc1EG020445 Thecc1EG017191 Thecc1EG004431 Thecc1EG015783 Thecc1EG007398 Thecc1EG007200 Thecc1EG045112 Thecc1EG008250 Thecc1EG026550 Thecc1EG015074 Thecc1EG006083
Thecc1EG005261 Thecc1EG036870 Thecc1EG034649 Thecc1EG026109 Thecc1EG033346 Thecc1EG036799 Thecc1EG005176 Thecc1EG007101 Thecc1EG021938 Thecc1EG005666 Thecc1EG025167 Thecc1EG034928 Thecc1EG022061 Thecc1EG020016 Thecc1EG041269 Thecc1EG034241 Thecc1EG006343 Thecc1EG003024 Thecc1EG047046 Thecc1EG041357 Thecc1EG014616 Thecc1EG037755 Thecc1EG016212 Thecc1EG006241 Thecc1EG016811
Thecc1EG006604 Thecc1EG036718 Thecc1EG046775 Thecc1EG033778 Thecc1EG026921 Thecc1EG041359 Thecc1EG019174 Thecc1EG035220 Thecc1EG037874 Thecc1EG001147 Thecc1EG022640 Thecc1EG020443 Thecc1EG022156 Thecc1EG044599 Thecc1EG034981 Thecc1EG014702 Thecc1EG026434 Thecc1EG004106 Thecc1EG000466 Thecc1EG011552 Thecc1EG042288 Thecc1EG042229 Thecc1EG025185 Thecc1EG045567 Thecc1EG043821
Thecc1EG037861 Thecc1EG040496 Thecc1EG032521 Thecc1EG013315 Thecc1EG006905 Thecc1EG030625 Thecc1EG021248 Thecc1EG001291 Thecc1EG029031 Thecc1EG005769 Thecc1EG010319 Thecc1EG001625 Thecc1EG031628 Thecc1EG000728 Thecc1EG033903 Thecc1EG005166 Thecc1EG044534 Thecc1EG007177 Thecc1EG027123
